Lipopolysaccharide biosynthesis in Desulfovibrio subterraneus

Class: Bacterial outer membrane biogenesis. Proteins placed by automatic annotation (unreviewed entries).

Member: 3-deoxy-8-phosphooctulonate synthase (EC 2.5.1.55). Genes: kdsA (DSM101010T_22080, A0A7J0BJ90)
  D-arabinose 5-phosphate + phosphoenolpyruvate + H2O = 3-deoxy-alpha-D-manno-2-octulosonate-8-phosphate + phosphate [RHEA:14053]
